Gluconeogenesis in Nocardia amikacinitolerans

Class: Carbohydrate biosynthesis. Proteins placed by automatic annotation (unreviewed entries).

Member: phosphoenolpyruvate carboxykinase (GTP) (EC 4.1.1.32). Genes: pckG (SAMN04244553_4498, A0A285LW32)
  oxaloacetate + GTP = phosphoenolpyruvate + GDP + CO2 [RHEA:10388]
Member: fructose-bisphosphatase (EC 3.1.3.11). Genes: SAMN04244553_2409 (A0A285LB70)
  beta-D-fructose 1,6-bisphosphate + H2O = beta-D-fructose 6-phosphate + phosphate [RHEA:11064]
Member: glucose-6-phosphate isomerase (EC 5.3.1.9). Genes: pgi (SAMN04244553_2640, A0A285L852)
  alpha-D-glucose 6-phosphate = beta-D-fructose 6-phosphate [RHEA:11816]
Member: triose-phosphate isomerase (EC 5.3.1.1). Genes: tpiA (SAMN04244553_1888, A0A285L5N4)
  D-glyceraldehyde 3-phosphate = dihydroxyacetone phosphate [RHEA:18585]
Member: pyruvate carboxylase (EC 6.4.1.1). Genes: SAMN04244553_1090 (A0A285KYQ6), SAMN04244553_5490 (A0A285LYX5)
  hydrogencarbonate + pyruvate + ATP = oxaloacetate + ADP + phosphate + H(+) [RHEA:20844]
